# Carbohydrate metabolism > nucleotide sugar biosynthesis > UDP-N-acetylglucosamine biosynthesis > de novo biosynthesis > glucosamine 6-phosphate N-acetyltransferase

Organism: Physcomitrium patens
Source: MapMan bin assignment (MapMan store resource 542)

Genes assigned to this bin (1):
- pp3c14_20090v3.1

Identifier: 3.13.9.1.2
Parent bin: Carbohydrate metabolism > nucleotide sugar biosynthesis > UDP-N-acetylglucosamine biosynthesis > de novo biosynthesis
